Thiamine diphosphate biosynthesis in Aromatoleum tolulyticum

Class: Cofactor biosynthesis. Proteins placed by automatic annotation (unreviewed entries).

Sub-pathway: thiamine phosphate from 4-amino-2-methyl-5-diphosphomethylpyrimidine and 4-methyl-5-(2-phosphoethyl)-thiazole
Step 1 of 1: thiamine phosphate synthase (EC 2.5.1.3). Genes: thiE (SAMN05421829_111156, A0A1N6Z9J3)
  2-[(2R,5Z)-2-carboxy-4-methylthiazol-5(2H)-ylidene]ethyl phosphate + 4-amino-2-methyl-5-(diphosphooxymethyl)pyrimidine + 2 H(+) = thiamine phosphate + CO2 + diphosphate [RHEA:47844]
  4-methyl-5-(2-phosphooxyethyl)-thiazole + 4-amino-2-methyl-5-(diphosphooxymethyl)pyrimidine + H(+) = thiamine phosphate + diphosphate [RHEA:22328]
  2-(2-carboxy-4-methylthiazol-5-yl)ethyl phosphate + 4-amino-2-methyl-5-(diphosphooxymethyl)pyrimidine + 2 H(+) = thiamine phosphate + CO2 + diphosphate [RHEA:47848]

Sub-pathway: thiamine diphosphate from thiamine phosphate
Step 1 of 1: thiamine-phosphate kinase (EC 2.7.4.16). Genes: thiL (SAMN05421829_101190, A0A1N6N9S2)
  thiamine phosphate + ATP = thiamine diphosphate + ADP [RHEA:15913]

Not placed at a step:
Member: phosphomethylpyrimidine synthase (EC 4.1.99.17). Genes: thiC (SAMN05421829_111171, A0A1N6ZAT4)
  5-amino-1-(5-phospho-beta-D-ribosyl)imidazole + S-adenosyl-L-methionine = 4-amino-2-methyl-5-(phosphooxymethyl)pyrimidine + CO + 5'-deoxyadenosine + formate + L-methionine + 3 H(+) [RHEA:24840]
Member: thiazole synthase (EC 2.8.1.10). Genes: thiG (SAMN05421829_101327, A0A1N6NJ06), thiG (SAMN05421829_1254, A0A1N7CJM8)
  [ThiS sulfur-carrier protein]-C-terminal-Gly-aminoethanethioate + 2-iminoacetate + 1-deoxy-D-xylulose 5-phosphate = [ThiS sulfur-carrier protein]-C-terminal Gly-Gly + 2-[(2R,5Z)-2-carboxy-4-methylthiazol-5(2H)-ylidene]ethyl phosphate + 2 H2O + H(+) [RHEA:26297]
Other members. Genes: SAMN05421829_111155 (A0A1N6Z975), SAMN05421829_111173 (A0A1N6ZAS9)
